Selenocysteinyl-tRNA(Sec) biosynthesis in Rickettsia asembonensis

Class: Aminoacyl-tRNA biosynthesis. Proteins placed by automatic annotation (unreviewed entries).

Sub-pathway: L-seryl-tRNA(Sec) from L-serine and tRNA(Sec)
Step 1 of 1: serine--tRNA ligase (EC 6.1.1.11). Genes: serS (SB78_05825, A0A0C2MMK8)
  tRNA(Ser) + L-serine + ATP = L-seryl-tRNA(Ser) + AMP + diphosphate + H(+) [RHEA:12292]
  tRNA(Sec) + L-serine + ATP = L-seryl-tRNA(Sec) + AMP + diphosphate + H(+) [RHEA:42580]
